# Flagellar assembly - Pseudomonas alkylphenolica
KEGG pathway palk02040
Organism: Pseudomonas alkylphenolica (Prokaryotes > Bacteria > other Gammaproteobacteria > Pseudomonas)
Genes are placed on KEGG's reference pathway by orthology. The organism may not use every step.
Class: Cellular Processes > Cell motility

## Genes
- PSAKL28_37550: flagellar hook-basal body protein FliE [K02408]
- PSAKL28_37540: flagellar M-ring protein FliF [K02409]
- PSAKL28_37530: flagellar motor switch protein FliG [K02410]
- PSAKL28_37520: flagellar assembly protein FliH [K02411]
- PSAKL28_37510: flagellum-specific ATP synthase FliI [K02412; EC 7.4.2.8]
- PSAKL28_37500: flagellar biosynthesis chaperone FliJ [K02413]
- PSAKL28_37460: flagellar hook-length control protein FliK [K02414]
- PSAKL28_37450: flagellar basal body-associated protein FliL [K02415]
- PSAKL28_50630: flagellar basal body-associated protein FliL-like protein [K02415]
- PSAKL28_37440: flagellar motor switch protein FliM [K02416]
- PSAKL28_37430: flagellar motor switch protein FliN [K02417]
- PSAKL28_37420: flagellar protein FliO [K02418]
- PSAKL28_37410: flagellar biosynthesis protein FliP [K02419]
- PSAKL28_37400: flagellar biosynthesis protein FliQ [K02420]
- PSAKL28_37390: flagellar biosynthesis protein FliR [K02421]
- PSAKL28_37370: flagellar biosynthesis protein FlhA [K02400]
- PSAKL28_37380: flagellar biosynthesis protein FlhB [K02401]
- PSAKL28_37890: flagellar basal body P-ring biosynthesis protein FlgA [K02386]
- PSAKL28_37860: flagellar basal body rod protein FlgB [K02387]
- PSAKL28_37850: flagellar basal body rod protein FlgC [K02388]
- PSAKL28_37840: flagellar basal body rod modification protein FlgD [K02389]
- PSAKL28_37830: flagellar hook protein FlgE [K02390]
- PSAKL28_37810: flagellar basal body rod protein FlgF [K02391]
- PSAKL28_37800: flagellar basal body rod protein FlgG [K02392]
- PSAKL28_37790: flagellar L-ring protein FlgH [K02393]
- PSAKL28_37780: flagellar basal body P-ring biosynthesis protein FlgA [K02394]
- PSAKL28_37770: flagellar rod assembly protein/muramidase FlgJ [K02395]
- PSAKL28_37760: flagellar hook-associated protein FlgK [K02396]
- PSAKL28_37750: flagellar hook-associated protein FlgL [K02397]
- PSAKL28_11470: OmpA/MotB family outer membrane protein [K21218]
- PSAKL28_37650: flagellin FliC [K02406]
- PSAKL28_37630: flagellar cap protein FliD [K02407]
- PSAKL28_37620: flagellar protein FliS [K02422]
- PSAKL28_37610: flagellar protein FliT [K02423]
- PSAKL28_48040: flagellar motor protein MotA [K02556]
- PSAKL28_37290: flagellar motor protein MotA [K02556]
- PSAKL28_48030: flagellar motor protein MotB [K02557]
- PSAKL28_37280: flagellar motor protein MotD [K02557]
- PSAKL28_37900: anti-sigma-28 factor FlgM [K02398]
- PSAKL28_37910: flagellar biosynthesis/type III secretory pathway chaperone FlgN [K02399]
- PSAKL28_02040: amino acid ABC transporter periplasmic amino acid-binding protein [K02424]
- PSAKL28_02450: polar amino acid ABC transporter, periplasmic amino acid-binding protein [K02424]
- PSAKL28_04240: RNA polymerase sigma factor RpoD [K03086]
- PSAKL28_37600: transcriptional regulator FleQ [K10941]
- PSAKL28_42880: RNA polymerase sigma-54 factor [K03092]
- PSAKL28_37580: Fis family two component sigma-54 specific transcriptional regulator [K10943]
- PSAKL28_37340: flagellar biosynthesis sigma factor FliA [K02405]
